# Caprolactam degradation - Allobosea sp. Tri-49
KEGG pathway boi00930
Organism: Allobosea sp. Tri-49 (Prokaryotes > Bacteria > Alphaproteobacteria > Allobosea)
Derived from the reference map by orthology, which does not show that the pathway is active here.
Class: Metabolism > Xenobiotics biodegradation and metabolism

## Reactions
- epsilon-Caprolactone => 6-Hydroxyhexanoic acid. epsilon-Caprolactone + H2O <=> 6-Hydroxyhexanoic acid (R03751, EC 3.1.1.17). Catalysed by gluconolactonase: BLM15_05275, BLM15_09350, BLM15_13265, BLM15_18290, BLM15_19835, BLM15_20890, BLM15_25185.
- 5-Carboxy-2-pentenoyl-CoA => (3S)-3-Hydroxyadipyl-CoA. 5-Carboxy-2-pentenoyl-CoA + H2O <=> (3S)-3-Hydroxyadipyl-CoA (R06942, EC 4.2.1.17). Catalysed by enoyl-CoA hydratase: BLM15_20820; 3-hydroxyacyl-CoA dehydrogenase / enoyl-CoA hydratase / 3-hydroxybutyryl-CoA epimerase: BLM15_15155.
- (3S)-3-Hydroxyadipyl-CoA => 3-Oxoadipyl-CoA. (3S)-3-Hydroxyadipyl-CoA + NAD+ <=> 3-Oxoadipyl-CoA + NADH + H+ (R06941, EC 1.1.1.35). Catalysed by 3-hydroxyacyl-CoA dehydrogenase / enoyl-CoA hydratase / 3-hydroxybutyryl-CoA epimerase: BLM15_15155.
- Cyclohexyl isocyanide => N-Cyclohexylformamide. N-Cyclohexylformamide <=> Cyclohexyl isocyanide + H2O (R05771, EC 4.2.1.103). Catalysed by cyclohexyl-isocyanide hydratase: BLM15_04605, BLM15_18455.
